pyruvate fermentation to butanoate

Organism: Listeria monocytogenes 10403S
Source: 10403s_RastCyc 1.0.2.1
This pathway was predicted computationally in this organism.

Reactions in order:
1. pyruvate + coenzyme A + an oxidized ferredoxin [iron-sulfur] cluster <=> acetyl-CoA + CO2 + a reduced ferredoxin [iron-sulfur] cluster + H+ (EC 1.2.7.1; PYRUFLAVREDUCT-RXN)
   no enzyme is linked to this step in the database
2. 2 acetyl-CoA <=> acetoacetyl-CoA + coenzyme A (EC 2.3.1.9; ACETYL-COA-ACETYLTRANSFER-RXN)
   enzyme: 3-ketoacyl-CoA thiolase (EC 2.3.1.16) @ Acetyl-CoA acetyltransferase (EC 2.3.1.9), encoded by LMRG_00866
3. (S)-3-hydroxybutanoyl-CoA + NAD+ <=> acetoacetyl-CoA + NADH + H+ (EC 1.1.1.35; RXN-11662)
   no enzyme is linked to this step in the database
4. (S)-3-hydroxybutanoyl-CoA <=> H2O + crotonyl-CoA (EC 4.2.1; RXN-11667)
   no enzyme is linked to this step in the database
5. crotonyl-CoA + a reduced electron-transfer flavoprotein => butanoyl-CoA + an oxidized electron-transfer flavoprotein (EC 1.3.8.1; BUTYRYL-COA-DEHYDROGENASE-RXN)
   no enzyme is linked to this step in the database
6. phosphate + butanoyl-CoA => butanoyl phosphate + coenzyme A (EC 2.3.1.19; PHOSPHATE-BUTYRYLTRANSFERASE-RXN)
   enzyme: Phosphate butyryltransferase (EC 2.3.1.19), encoded by LMRG_00819
7. butanoyl phosphate + ADP => n-butanoate + ATP (EC 2.7.2.7; BUTYRATE-KINASE-RXN)
   enzyme: Butyrate kinase (EC 2.7.2.7), encoded by LMRG_00820

Genes (4): LMRG_00866, LMRG_00819, LMRG_00820, LMRG_01294

Identifier: CENTFERM-PWY
Synonyms: central fermentation pathway; acetobutylicum fermentation; pyruvate fermentation to butyrate
Pathway class: Pyruvate Fermentation
Part of: superpathway of Clostridium acetobutylicum acidogenic fermentation
Linked pathways: pyruvate -> glycolysis I
Evidence: computational
